Organism: Aquilegia oxysepala
Source: MapMan bin assignment (PLAZA 5.0)

Genes assigned to this bin (2):
- Aqoxy7G03671
- Aqoxy7G02265

MapMan bin: Photosynthesis > photophosphorylation > photosystem II > photosynthetic acclimation > acclimation factor activities > acclimation factor (MPH2)
Identifier: 1.1.1.5.5.1
Parent bin: Photosynthesis > photophosphorylation > photosystem II > photosynthetic acclimation > acclimation factor activities
